Organism: Candidatus Kuenenia stuttgartiensis, genome GCF_900232105.1 (Planctomycetota); 5 of 10 orthologous groups of one pathway present.

- ThrA, Homoserine dehydrogenase (COG0460; EC 1.1.1.3): KSMBR1_RS01455 (WP_099323727.1, 431 aa)
- MetE, Methionine synthase II (cobalamin-independent) (COG0620; EC 2.1.1.14): KSMBR1_RS12030 (WP_099325548.1, 350 aa)
- MetH2, Methionine synthase I, cobalamin-binding domain (COG1410; EC 2.1.1.13): KSMBR1_RS06515 (WP_099324586.1, 261 aa)
- MetK, S-adenosylmethionine synthetase (COG0192; EC 2.5.1.6): KSMBR1_RS15955 (WP_099326207.1, 388 aa)
- MetK2, Archaeal S-adenosylmethionine synthetase (COG1812; EC 2.5.1.6): KSMBR1_RS14690 (WP_099327080.1, 393 aa)
Not found in this genome: MetA (COG1897), MetC (COG0626), MET2 (COG2021), MET17 (COG2873), MetH1 (COG0646)

Pathway or system: Methionine biosynthesis.
